EMBL GEMs Bifidobacterium callitrichos DSM 23973: Nucleotide Salvage Pathway
Organism: Bifidobacterium callitrichos DSM 23973
45 reactions and 24 genes.
The model file names no subsystems; reactions are grouped by the subsystem or pathway that their identifiers have in BiGG, VMH, KEGG or MetaCyc, so a group may be only a fragment of its pathway.

1. Adenylate kinase (ADK1), EC 2.7.4.3
   AMP + ATP <=> 2 ADP  (cytosol)
   Genes: EMB92_RS04835

2. Adentylate kinase (GTP) (ADK3), EC 2.7.4.4
   AMP + GTP <=> ADP + GDP  (cytosol)
   Genes: EMB92_RS04835

3. Adenosine kinase (ADNK1), EC 2.7.1.74
   Adenosine + ATP => ADP + AMP + H+  (cytosol)
   Genes: EMB92_RS04835

4. Adenine phosphoribosyltransferase (ADPT), EC 2.4.2.8
   Adenine + 5-Phospho-alpha-D-ribose 1-diphosphate => AMP + Diphosphate  (cytosol)
   Genes: EMB92_RS00435

5. Ap4A synthetase (AP4AS), EC 2.7.7
   2 ATP + H+ => P1,P4-Bis(5'-adenosyl) tetraphosphate + Diphosphate  (cytosol)
   Genes: WP_043167705.1

6. Ap4A hydrolase (AP4AH), EC 3.6.1.41
   P1,P4-Bis(5'-adenosyl) tetraphosphate + H2O => 2 ADP + 2 H+  (cytosol)

7. ATP amine hydrolysis (spontaneous) (ATPHs), EC 3.5.4.18
   ATP + H+ + H2O => ITP + Ammonium  (cytosol)
   Genes: none (spontaneous)

8. Adentylate kinase (ITP) (ADK4)
   AMP + ITP <=> ADP + IDP  (cytosol)
   Genes: EMB92_RS04835

9. Nucleoside triphosphate pyrophosphorylase (itp) (NTPP9), EC 3.6.1.8
   H2O + ITP => H+ + IMP + Diphosphate  (cytosol)
   Genes: WP_043166943.1

10. Cytidylate kinase (CMP) (CYTK1), EC 2.7.4.25
   ATP + CMP <=> ADP + CDP  (cytosol)
   Genes: WP_043164226.1

11. Nucleoside-diphosphate kinase (ATP:CDP) (NDPK3), EC 2.7.4.6
   ATP + CDP <=> ADP + CTP  (cytosol)

12. Nucleoside triphosphate pyrophosphorylase (ctp) (NTPP4), EC 3.6.1.8
   CTP + H2O => CMP + H+ + Diphosphate  (cytosol)
   Genes: WP_081887313.1

13. Ribonucleoside triphosphate reductase  CTP (RNTR3), EC 1.17.4.2
   CTP + Reduced thioredoxin => DCTP + H2O + Oxidized thioredoxin  (cytosol)
   Genes: WP_043165089.1 or WP_043165132.1

14. DCTP deaminase (DCTPD), EC 3.5.4.13
   DCTP + H+ + H2O => DUTP + Ammonium  (cytosol)
   Genes: dcd

15. DUTP diphosphatase (DUTPDP), EC 3.6.1.23
   DUTP + H2O => DUMP + H+ + Diphosphate  (cytosol)
   Genes: dut

16. Thymidylate synthase (TMDS), EC 2.1.1.45
   DUMP + 5,10-Methylenetetrahydrofolate => 7,8-Dihydrofolate + DTMP  (cytosol)
   Genes: WP_043167724.1 or WP_052118933.1

17. DTMP kinase (DTMPK), EC 2.7.4.9
   ATP + DTMP <=> ADP + DTDP  (cytosol)
   Genes: WP_052119108.1

18. Nucleoside-diphosphate kinase (ATP:dTDP) (NDPK4), EC 2.7.4.6
   ATP + DTDP <=> ADP + DTTP  (cytosol)

19. Uridylate kinase (dUMP) (URIDK2r), EC 2.7.4.9
   ATP + DUMP <=> ADP + DUDP  (cytosol)
   Genes: WP_052119108.1

20. Nucleoside-diphosphate kinase (ATP:dCDP) (NDPK7), EC 2.7.4.6
   ATP + DCDP <=> ADP + DCTP  (cytosol)

21. Nucleoside triphosphate pyrophosphorylase (dctp) (NTPP3), EC 3.6.1.65
   DCTP + H2O => DCMP + H+ + Diphosphate  (cytosol)
   Genes: WP_081887313.1

22. Cytidylate kinase (dCMP) (CYTK2), EC 2.7.4.25
   ATP + DCMP <=> ADP + DCDP  (cytosol)
   Genes: WP_043164226.1

23. Ribonucleoside-diphosphate reductase (CDP) (RNDR3), EC 1.17.4.1
   CDP + Reduced thioredoxin => DCDP + H2O + Oxidized thioredoxin  (cytosol)
   Genes: WP_043164295.1 and WP_052118989.1

24. Deoxyadenylate kinase (DADK), EC 2.7.4.3
   ATP + DAMP <=> ADP + DADP  (cytosol)
   Genes: EMB92_RS04835

25. Deoxyguanylate kinase (dGMP:ATP) (DGK1), EC 2.7.4.8
   ATP + DGMP <=> ADP + DGDP  (cytosol)
   Genes: WP_081887149.1

26. Nucleoside-diphosphate kinase (ATP:dGDP) (NDPK5), EC 2.7.4.6
   ATP + DGDP <=> ADP + DGTP  (cytosol)

27. Nucleoside triphosphate tripolyhydrolase (NTPTP1), EC 3.1.5.1
   DGTP + H2O => Deoxyguanosine + Inorganic triphosphate  (cytosol)
   Genes: WP_043166853.1

28. GTP diphosphohydrolase (GTPH1), EC 3.6.1.5
   GTP + 2 H2O => GMP + 2 H+ + 2 Phosphate  (cytosol)
   Genes: EMB92_RS01700

29. Guanylate kinase (GMP:ATP) (GK1), EC 2.7.4.8
   ATP + GMP <=> ADP + GDP  (cytosol)
   Genes: WP_081887149.1

30. GTP amine hydrolysis (spontaneous) (GTPHs)
   GTP + H+ + H2O => Ammonium + XTP  (cytosol)
   Genes: none (spontaneous)

31. Nucleoside triphosphate pyrophosphorylase (xtp) (NTPP11), EC 3.6.1.66
   H2O + XTP => H+ + Diphosphate + Xanthosine 5'-phosphate  (cytosol)
   Genes: WP_043166943.1

32. Hypoxanthine phosphoribosyltransferase (Hypoxanthine) (HXPRT), EC 2.4.2.8
   Hypoxanthine + 5-Phospho-alpha-D-ribose 1-diphosphate => IMP + Diphosphate  (cytosol)
   Genes: hpt

33. Nucleoside-diphosphate kinase (ATP:UDP) (NDPK2), EC 2.7.4.6
   ATP + UDP <=> ADP + UTP  (cytosol)

34. Ribonucleoside triphosphate reductase  UTP (RNTR4), EC 1.17.4.2
   Reduced thioredoxin + UTP => DUTP + H2O + Oxidized thioredoxin  (cytosol)
   Genes: WP_043165089.1 or WP_043165132.1

35. Nicotinate-nucleotide adenylyltransferase (NNATr), EC 2.7.7.18
   ATP + H+ + Nicotinate D-ribonucleotide <=> Deamino-NAD+ + Diphosphate  (cytosol)
   Genes: WP_052119103.1

36. 5'-nucleotidase (UMP) (NTD2pp), EC 3.1.3.5
   H2O + UMP => Phosphate + Uridine  (periplasm)
   Genes: WP_043165370.1

37. Nucleoside triphosphate tripolyhydrolase (NTPTP2)
   GTP + H2O => Guanosine + Inorganic triphosphate  (cytosol)
   Genes: WP_043166853.1

38. Purine-nucleoside phosphorylase (Guanosine) (PUNP3), EC 2.4.2.15
   Guanosine + Phosphate <=> Guanine + Alpha-D-Ribose 1-phosphate  (cytosol)

39. Guanine phosphoribosyltransferase (GUAPRT), EC 2.4.2.8
   Guanine + 5-Phospho-alpha-D-ribose 1-diphosphate => GMP + Diphosphate  (cytosol)
   Genes: EMB92_RS00435 or hpt

40. Ribonucleoside-diphosphate reductase (GDP) (RNDR2), EC 1.17.4.1
   GDP + Reduced thioredoxin => DGDP + H2O + Oxidized thioredoxin  (cytosol)
   Genes: WP_043164295.1 and WP_052118989.1

41. Ribonucleoside triphosphate reductase  ATP (RNTR1), EC 1.17.4.2
   ATP + Reduced thioredoxin => DATP + H2O + Oxidized thioredoxin  (cytosol)
   Genes: WP_043165089.1 or WP_043165132.1

42. Ribonucleoside triphosphate reductase  GTP (RNTR2), EC 1.17.4.2
   GTP + Reduced thioredoxin => DGTP + H2O + Oxidized thioredoxin  (cytosol)
   Genes: WP_043165089.1 or WP_043165132.1

43. Uracil phosphoribosyltransferase (UPPRT), EC 2.4.2.9
   5-Phospho-alpha-D-ribose 1-diphosphate + Uracil => Diphosphate + UMP  (cytosol)
   Genes: upp

44. UMP kinase (UMPK), EC 2.7.4.4
   ATP + UMP <=> ADP + UDP  (cytosol)
   Genes: pyrH or WP_043164226.1

45. Xanthine phosphoribosyltransferase (XPPT), EC 2.4.2.8
   5-Phospho-alpha-D-ribose 1-diphosphate + Xanthine => Diphosphate + Xanthosine 5'-phosphate  (cytosol)
   Genes: WP_043164152.1